Organism: Physcomitrium patens
Source: MapMan bin assignment (MapMan store resource 542)

Genes assigned to this bin (1):
- pp3c12_6510v3.1

MapMan bin: RNA processing > pre-RNA splicing > spliceosome-associated non-snRNP MOS4-associated complex (MAC) > associated components > component SKIP/MAC6
Identifier: 16.1.3.2.2
Parent bin: RNA processing > pre-RNA splicing > spliceosome-associated non-snRNP MOS4-associated complex (MAC) > associated components
